Transport, periplasmatic in Vibrio harveyi 1DA3 (part 1 of 2)
Subsystem of AGORA2 Vibrio harveyi 1DA3, a genome-scale metabolic model of Vibrio harveyi 1DA3, version 2.01. It holds 288 reactions.

1. 1,5-Diaminopentane diffusion extracellular to periplasm
   1,5-Diaminopentane [extracellular space] <-> 1,5-Diaminopentane [periplasm]

2. Lysine/Cadaverine antiporter, periplasmatic
   1,5-Diaminopentane [cytosol] + H+ [periplasm] + L-lysine [periplasm] <-> 1,5-Diaminopentane [periplasm] + H+ [cytosol] + L-lysine [cytosol]

3. L-lysine transport out via proton antiport reversible, periplasmatic
   H+ [periplasm] + L-lysine [cytosol] <-> H+ [cytosol] + L-lysine [periplasm]

4. L-lysine diffusion extracellular to periplasm
   L-lysine [extracellular space] <-> L-lysine [periplasm]

5. L-lysine transport via ABC system, periplasmatic, EC 3.6.3.21
   ATP [cytosol] + H2O [cytosol] + L-lysine [periplasm] -> ADP [cytosol] + H+ [cytosol] + L-lysine [cytosol] + phosphate [cytosol]

6. meso-2,6-Diaminoheptanedioate diffusion extracellular to periplasm
   meso-2,6-Diaminoheptanedioate [extracellular space] <-> meso-2,6-Diaminoheptanedioate [periplasm]

7. meso-2,6-Diaminoheptanedioate transport via proton symport, reversible, periplasmatic
   meso-2,6-Diaminoheptanedioate [periplasm] + H+ [periplasm] <-> meso-2,6-Diaminoheptanedioate [cytosol] + H+ [cytosol]

8. 2-Hydroxyphenylacetate diffusion extracellular to periplasm
   2-Hydroxyphenylacetate [extracellular space] <-> 2-Hydroxyphenylacetate [periplasm]

9. 2-Hydroxyphenylacetate transport in via proton symport reversible, periplasmatic
   2-Hydroxyphenylacetate [periplasm] + H+ [periplasm] <-> 2-Hydroxyphenylacetate [cytosol] + H+ [cytosol]

10. 4-hydroxyphenylacetate diffusion extracellular to periplasm
   4-hydroxyphenylacetate [extracellular space] <-> 4-hydroxyphenylacetate [periplasm]

11. hydroxyphenylacetate transport in via proton symporter, periplasmatic
   4-hydroxyphenylacetate [periplasm] + H+ [periplasm] <-> 4-hydroxyphenylacetate [cytosol] + H+ [cytosol]

12. acetaldehyde diffusion extracellular to periplasm
   Acetaldehyde [extracellular space] <-> Acetaldehyde [periplasm]

13. Acetaldehyde Reversible Transport, periplasmatic
   Acetaldehyde [periplasm] <-> Acetaldehyde [cytosol]

14. N-acetyl-D-glucosamine diffusion extracellular to periplasm
   N-acetyl-D-glucosamine [extracellular space] <-> N-acetyl-D-glucosamine [periplasm]

15. N-Acetyl-D-glucosamine transport via PEP:Pyr PTS, periplasmatic
   N-acetyl-D-glucosamine [periplasm] + Phosphoenolpyruvate [cytosol] -> N-acetyl-D-glucosamine 6-phosphate(2-) [cytosol] + Pyruvate [cytosol]

16. Transport of Pyruvate Reversible via Proton Symport, periplasmatic
   H+ [periplasm] + Pyruvate [periplasm] <-> H+ [cytosol] + Pyruvate [cytosol]

17. acetate diffusion extracellular to periplasm
   Acetate [extracellular space] <-> Acetate [periplasm]

18. acetate transporter, periplasmatic
   Acetate [periplasm] <-> Acetate [cytosol]

19. Adenosylcobalamin diffusion extracellular to periplasm
   Adenosylcobalamin [extracellular space] <-> Adenosylcobalamin [periplasm]

20. Adenosylcobalamin transport via ABC system, periplasmatic
   Adenosylcobalamin [periplasm] + ATP [cytosol] + H2O [cytosol] -> Adenosylcobalamin [cytosol] + ADP [cytosol] + H+ [cytosol] + phosphate [cytosol]

21. L-alanyl-L-aspartate diffusion extracellular to periplasm
   L-alanyl-L-aspartate [extracellular space] <-> L-alanyl-L-aspartate [periplasm]

22. L-alanyl-L-aspartate transport via ABC system, periplasmatic
   L-alanyl-L-aspartate [periplasm] + ATP [cytosol] + H2O [cytosol] -> ADP [cytosol] + L-alanyl-L-aspartate [cytosol] + H+ [cytosol] + phosphate [cytosol]

23. L-alanyl-L-glutamine diffusion extracellular to periplasm
   L-alanyl-L-glutamine [extracellular space] <-> L-alanyl-L-glutamine [periplasm]

24. L-alanyl-L-glutamine transport via ABC system, periplasmatic
   L-alanyl-L-glutamine [periplasm] + ATP [cytosol] + H2O [cytosol] -> ADP [cytosol] + L-alanyl-L-glutamine [cytosol] + H+ [cytosol] + phosphate [cytosol]

25. L-alanyl-L-glutamate diffusion extracellular to periplasm
   L-alanyl-L-glutamate [extracellular space] <-> L-alanyl-L-glutamate [periplasm]

26. L-alanyl-L-glutamate transport via ABC system, periplasmatic
   L-alanyl-L-glutamate [periplasm] + ATP [cytosol] + H2O [cytosol] -> ADP [cytosol] + L-alanyl-L-glutamate [cytosol] + H+ [cytosol] + phosphate [cytosol]

27. L-alanylglycine diffusion extracellular to periplasm
   L-alanylglycine [extracellular space] <-> L-alanylglycine [periplasm]

28. L-alanylglycine transport via ABC system, periplasmatic
   L-alanylglycine [periplasm] + ATP [cytosol] + H2O [cytosol] -> ADP [cytosol] + L-alanylglycine [cytosol] + H+ [cytosol] + phosphate [cytosol]

29. L-alanyl-L-histidine diffusion extracellular to periplasm
   L-alanyl-L-histidine [extracellular space] <-> L-alanyl-L-histidine [periplasm]

30. L-alanyl-L-histidine transport via ABC system, periplasmatic
   L-alanyl-L-histidine [periplasm] + ATP [cytosol] + H2O [cytosol] -> ADP [cytosol] + L-alanyl-L-histidine [cytosol] + H+ [cytosol] + phosphate [cytosol]

31. L-alanyl-L-leucine diffusion extracellular to periplasm
   L-alanyl-L-leucine [extracellular space] <-> L-alanyl-L-leucine [periplasm]

32. L-alanyl-L-leucine transport via ABC system, periplasmatic
   L-alanyl-L-leucine [periplasm] + ATP [cytosol] + H2O [cytosol] -> ADP [cytosol] + L-alanyl-L-leucine [cytosol] + H+ [cytosol] + phosphate [cytosol]

33. L-alanyl-L-threonine diffusion extracellular to periplasm
   L-alanyl-L-threonine [extracellular space] <-> L-alanyl-L-threonine [periplasm]

34. L-alanyl-L-threonine transport via ABC system, periplasmatic
   L-alanyl-L-threonine [periplasm] + ATP [cytosol] + H2O [cytosol] -> ADP [cytosol] + L-alanyl-L-threonine [cytosol] + H+ [cytosol] + phosphate [cytosol]

35. D-Arabinose diffusion extracellular to periplasm
   D-Arabinose [extracellular space] <-> D-Arabinose [periplasm]

36. D-Arabinose transport via proton symport, periplasmatic
   D-Arabinose [periplasm] + H+ [periplasm] <-> D-Arabinose [cytosol] + H+ [cytosol]

37. Arbutin diffusion extracellular to periplasm
   Arbutin [extracellular space] <-> Arbutin [periplasm]

38. arbutin transport via PEP:Pyr PTS, periplasmatic
   Arbutin [periplasm] + Phosphoenolpyruvate [cytosol] -> Arbutin 6-phosphate [cytosol] + Pyruvate [cytosol]

39. L-arginine diffusion extracellular to periplasm
   L-arginine [extracellular space] <-> L-arginine [periplasm]

40. L-arginine transport via ABC system, periplasmatic, EC 3.6.3.21
   L-arginine [periplasm] + ATP [cytosol] + H2O [cytosol] -> ADP [cytosol] + L-arginine [cytosol] + H+ [cytosol] + phosphate [cytosol]

41. L-aspartate diffusion extracellular to periplasm
   L-aspartate [extracellular space] <-> L-aspartate [periplasm]

42. L-aspartate transport via ABC system, periplasmatic, EC 3.6.3.21
   L-aspartate [periplasm] + ATP [cytosol] + H2O [cytosol] -> ADP [cytosol] + L-aspartate [cytosol] + H+ [cytosol] + phosphate [cytosol]

43. Benzamide transport via proton symport, periplasm
   Benzamide [periplasm] + H+ [periplasm] <-> Benzamide [cytosol] + H+ [cytosol]

44. beta-glucuronidase reaction product export Benzoate, periplasmatic
   benzoate [cytosol] -> benzoate [periplasm]

45. benzoate diffusion extracellular to periplasm
   benzoate [extracellular space] <-> benzoate [periplasm]

46. chenodeoxycholate diffusion extracellular to periplasm
   chenodeoxycholate [extracellular space] <-> chenodeoxycholate [periplasm]

47. calcium(2+) diffusion extracellular to periplasm, EC 3.6.3.8
   calcium(2+) [extracellular space] <-> calcium(2+) [periplasm]

48. Calcium transport via proton antiport, irreversible, periplasmatic
   calcium(2+) [periplasm] + H+ [cytosol] -> calcium(2+) [cytosol] + H+ [periplasm]

49. Cob(I)alamin diffusion extracellular to periplasm
   Cob(I)alamin [extracellular space] <-> Cob(I)alamin [periplasm]

50. Cob(1)alamin transport via ABC system, periplasmatic, EC 3.6.3.33
   ATP [cytosol] + Cob(I)alamin [periplasm] + H2O [cytosol] -> ADP [cytosol] + Cob(I)alamin [cytosol] + H+ [cytosol] + phosphate [cytosol]

51. Cob(II)alamin diffusion extracellular to periplasm
   Cob(II)alamin [extracellular space] <-> Cob(II)alamin [periplasm]

52. Cob(II)alamin transport via ABC system, periplasmatic
   ATP [cytosol] + Cob(II)alamin [periplasm] + H2O [cytosol] -> ADP [cytosol] + Cob(II)alamin [cytosol] + H+ [cytosol] + phosphate [cytosol]

53. cadmium transport out via ABC system, periplasmatic
   ATP [cytosol] + Cadmium [cytosol] + H2O [cytosol] -> ADP [cytosol] + Cadmium [periplasm] + H+ [cytosol] + phosphate [cytosol]

54. Cadmium diffusion extracellular to periplasm
   Cadmium [extracellular space] <-> Cadmium [periplasm]

55. cellobiose diffusion extracellular to periplasm
   cellobiose [extracellular space] <-> cellobiose [periplasm]

56. cellobiose transport via PEPPyr PTS, periplasmatic
   cellobiose [periplasm] + Phosphoenolpyruvate [cytosol] -> 6-Phospho-beta-D-glucosyl-(1,4)-D-glucose [cytosol] + Pyruvate [cytosol]

57. L-cysteinylglycine diffusion extracellular to periplasm
   L-cysteinylglycine [extracellular space] <-> L-cysteinylglycine [periplasm]

58. L-cysteinylglycine transport via ABC system, periplasmatic
   ATP [cytosol] + L-cysteinylglycine [periplasm] + H2O [cytosol] -> ADP [cytosol] + L-cysteinylglycine [cytosol] + H+ [cytosol] + phosphate [cytosol]

59. Cholate diffusion extracellular to periplasm
   Cholate [extracellular space] <-> Cholate [periplasm]

60. Choline diffusion extracellular to periplasm
   Choline [extracellular space] <-> Choline [periplasm]

61. choline transport via proton symport, reversible, periplasmatic
   Choline [periplasm] + H+ [periplasm] <-> Choline [cytosol] + H+ [cytosol]

62. Citrate diffusion extracellular to periplasm
   Citrate [extracellular space] <-> Citrate [periplasm]

63. citrate transport in via proton symport, periplasmatic
   Citrate [periplasm] + H+ [periplasm] -> Citrate [cytosol] + H+ [cytosol]

64. iron (III) dicitrate transport via ABC system, periplasmatic
   ATP [cytosol] + 2 Citrate [periplasm] + Fe3+ [periplasm] + H2O [cytosol] -> ADP [cytosol] + 2 Citrate [cytosol] + Fe3+ [cytosol] + H+ [cytosol] + phosphate [cytosol]

65. Chloride diffusion extracellular to periplasm
   Chloride [extracellular space] <-> Chloride [periplasm]

66. Major Facilitator(MFS) TCDB:2.A.1.14.6, periplasmatic
   Chloride [periplasm] <-> Chloride [cytosol]

67. carbon dioxide diffusion extracellular to periplasm
   CO2 [extracellular space] <-> CO2 [periplasm]

68. CO2 Transporter via Diffusion, periplasmatic
   CO2 [periplasm] <-> CO2 [cytosol]

69. Co2+ diffusion extracellular to periplasm
   Co2+ [extracellular space] <-> Co2+ [periplasm]

70. cobalt transport in/out via permease (no H+), periplasmatic
   Co2+ [cytosol] <-> Co2+ [periplasm]

71. cytosine diffusion extracellular to periplasm
   cytosine [extracellular space] <-> cytosine [periplasm]

72. cytosine transport in via proton symport, periplasmatic
   cytosine [periplasm] + H+ [periplasm] -> cytosine [cytosol] + H+ [cytosol]

73. Cu2+ diffusion extracellular to periplasm
   Cu2+ [extracellular space] <-> Cu2+ [periplasm]

74. Copper transport via ABC system, periplasmatic
   ATP [cytosol] + Cu2+ [periplasm] + H2O [cytosol] -> ADP [cytosol] + Cu2+ [cytosol] + H+ [cytosol] + phosphate [cytosol]

75. Copper export via ATPase, periplasmatic
   ATP [cytosol] + Cu2+ [cytosol] + H2O [cytosol] -> ADP [cytosol] + Cu2+ [periplasm] + H+ [cytosol] + phosphate [cytosol]

76. glycochenodeoxycholate diffusion extracellular to periplasm
   glycochenodeoxycholate [extracellular space] <-> glycochenodeoxycholate [periplasm]

77. 2-deoxy-D-ribose diffusion extracellular to periplasm
   2-deoxy-D-ribose [extracellular space] <-> 2-deoxy-D-ribose [periplasm]

78. Deoxyribose transport via ABC system, periplasmatic
   ATP [cytosol] + 2-deoxy-D-ribose [periplasm] + H2O [cytosol] -> ADP [cytosol] + 2-deoxy-D-ribose [cytosol] + H+ [cytosol] + phosphate [cytosol]

79. ethanol diffusion extracellular to periplasm
   Ethanol [extracellular space] <-> Ethanol [periplasm]

80. ethanol reversible transport via proton symport, periplasmatic
   Ethanol [periplasm] + H+ [periplasm] <-> Ethanol [cytosol] + H+ [cytosol]

81. Fe2+ diffusion extracellular to periplasm
   Fe2+ [extracellular space] <-> Fe2+ [periplasm]

82. iron (II) transport via ABC system, periplasmatic
   ATP [cytosol] + Fe2+ [periplasm] + H2O [cytosol] -> ADP [cytosol] + Fe2+ [cytosol] + H+ [cytosol] + phosphate [cytosol]

83. Fe3+ diffusion extracellular to periplasm
   Fe3+ [extracellular space] <-> Fe3+ [periplasm]

84. iron (III) transport via ABC system, periplasmatic, EC 3.6.3.30
   ATP [cytosol] + Fe3+ [periplasm] + H2O [cytosol] -> ADP [cytosol] + Fe3+ [cytosol] + H+ [cytosol] + phosphate [cytosol]

85. Formate diffusion extracellular to periplasm
   Formate [extracellular space] <-> Formate [periplasm]

86. formate transport in via proton symport, periplasmatic
   Formate [periplasm] + H+ [periplasm] <-> Formate [cytosol] + H+ [cytosol]

87. D-Fructose diffusion extracellular to periplasm
   D-Fructose [extracellular space] <-> D-Fructose [periplasm]

88. D-fructose transport via PEP:Pyr PTS, periplasmatic
   D-Fructose [periplasm] + Phosphoenolpyruvate [cytosol] -> D-Fructose 1-phosphate [cytosol] + Pyruvate [cytosol]

89. L-Fucose 1-phosphate diffusion extracellular to periplasm
   L-Fucose 1-phosphate [extracellular space] <-> L-Fucose 1-phosphate [periplasm]

90. Fucose 1-phosphate transport via phosphate antiport, periplasmatic
   L-Fucose 1-phosphate [periplasm] + 2 phosphate [cytosol] <-> L-Fucose 1-phosphate [cytosol] + 2 phosphate [periplasm]

91. Fumarate diffusion extracellular to periplasm
   Fumarate [extracellular space] <-> Fumarate [periplasm]

92. fumarate reversible transport via symport, periplasmatic
   Fumarate [periplasm] + H+ [periplasm] <-> Fumarate [cytosol] + H+ [cytosol]

93. D-Glucose 6-phosphate diffusion extracellular to periplasm
   D-Glucose 6-phosphate [extracellular space] <-> D-Glucose 6-phosphate [periplasm]

94. Glucose-6-phosphate transport via phosphate antiport, periplasmatic
   D-Glucose 6-phosphate [periplasm] + 2 phosphate [cytosol] -> D-Glucose 6-phosphate [cytosol] + 2 phosphate [periplasm]

95. galactitol diffusion extracellular to periplasm
   galactitol [extracellular space] <-> galactitol [periplasm]

96. Galactitol transport via PEP:Pyr PTS, periplasmatic
   galactitol [periplasm] + Phosphoenolpyruvate [cytosol] -> Galactitol 1-phosphate [cytosol] + Pyruvate [cytosol]

97. D-Galactose diffusion extracellular to periplasm
   D-Galactose [extracellular space] <-> D-Galactose [periplasm]

98. D-galactose transport via ABC system, periplasmatic, EC 3.6.3.17
   ATP [cytosol] + D-Galactose [periplasm] + H2O [cytosol] -> ADP [cytosol] + D-Galactose [cytosol] + H+ [cytosol] + phosphate [cytosol]

99. D-Glucosamine diffusion extracellular to periplasm
   D-Glucosamine [extracellular space] <-> D-Glucosamine [periplasm]

100. D-glucosamine transport via PEP:Pyr PTS, periplasmatic
   D-Glucosamine [periplasm] + Phosphoenolpyruvate [cytosol] -> D-Glucosamine 6-phosphate [cytosol] + Pyruvate [cytosol]

101. glycolaldehyde diffusion extracellular to periplasm
   glycolaldehyde [extracellular space] <-> glycolaldehyde [periplasm]

102. Glycoaldehydye reversible transport, periplasmatic
   glycolaldehyde [periplasm] <-> glycolaldehyde [cytosol]

103. Glycocholate diffusion extracellular to periplasm
   glycocholate [extracellular space] <-> glycocholate [periplasm]

104. D-gluconate diffusion extracellular to periplasm
   D-gluconate [extracellular space] <-> D-gluconate [periplasm]

105. D-gluconate transport via proton symport, reversible, periplasmatic
   D-gluconate [periplasm] + H+ [periplasm] <-> D-gluconate [cytosol] + H+ [cytosol]

106. D-glucuronate diffusion extracellular to periplasm
   D-glucuronate [extracellular space] <-> D-glucuronate [periplasm]

107. glucuronate transport in via proton symport, periplasmatic
   D-glucuronate [periplasm] + H+ [periplasm] <-> D-glucuronate [cytosol] + H+ [cytosol]

108. D-glucose diffusion extracellular to periplasm
   D-glucose [extracellular space] <-> D-glucose [periplasm]

109. D-glucose transport via ABC system, periplasmatic, EC 3.6.3.17
   ATP [cytosol] + D-glucose [periplasm] + H2O [cytosol] -> ADP [cytosol] + D-glucose [cytosol] + H+ [cytosol] + phosphate [cytosol]

110. D-glucose transport via PEP:Pyr PTS, periplasmatic
   D-glucose [periplasm] + Phosphoenolpyruvate [cytosol] -> D-Glucose 6-phosphate [cytosol] + Pyruvate [cytosol]

111. L-glutamate diffusion extracellular to periplasm
   L-glutamate [extracellular space] <-> L-glutamate [periplasm]

112. L-glutamate transport via ABC system, periplasmatic, EC 3.6.3.21
   ATP [cytosol] + L-glutamate [periplasm] + H2O [cytosol] -> ADP [cytosol] + L-glutamate [cytosol] + H+ [cytosol] + phosphate [cytosol]

113. L-glutamate transport via proton symport, reversible, periplasmatic
   L-glutamate [periplasm] + H+ [periplasm] <-> L-glutamate [cytosol] + H+ [cytosol]

114. Major Facilitator (Mfs) Tcdb:2.A.18.6.3, periplasmatic
   L-glutamate [periplasm] + Sodium [periplasm] -> L-glutamate [cytosol] + Sodium [cytosol]

115. Glycyl-L-asparagine diffusion extracellular to periplasm
   Glycyl-L-asparagine [extracellular space] <-> Glycyl-L-asparagine [periplasm]

116. Glycyl-L-asparagine transport via ABC system, periplasmatic
   ATP [cytosol] + Glycyl-L-asparagine [periplasm] + H2O [cytosol] -> ADP [cytosol] + Glycyl-L-asparagine [cytosol] + H+ [cytosol] + phosphate [cytosol]

117. Glycyl-L-aspartate diffusion extracellular to periplasm
   Glycyl-L-aspartate [extracellular space] <-> Glycyl-L-aspartate [periplasm]

118. Glycyl-L-aspartate transport via ABC system, periplasmatic
   ATP [cytosol] + Glycyl-L-aspartate [periplasm] + H2O [cytosol] -> ADP [cytosol] + Glycyl-L-aspartate [cytosol] + H+ [cytosol] + phosphate [cytosol]

119. glycine betaine diffusion extracellular to periplasm
   glycine betaine [extracellular space] <-> glycine betaine [periplasm]

120. Glycine betaine transport via ABC system, periplasmatic
   ATP [cytosol] + glycine betaine [periplasm] + H2O [cytosol] -> ADP [cytosol] + glycine betaine [cytosol] + H+ [cytosol] + phosphate [cytosol]

121. Glycerol 3-phosphate diffusion extracellular to periplasm
   Glycerol 3-phosphate [extracellular space] <-> Glycerol 3-phosphate [periplasm]

122. sn-Glycerol 3-phosphate transport via ABC system, periplasmatic, EC 3.6.3.20
   ATP [cytosol] + Glycerol 3-phosphate [periplasm] + H2O [cytosol] -> ADP [cytosol] + Glycerol 3-phosphate [cytosol] + H+ [cytosol] + phosphate [cytosol]

123. glycerol-3-phosphate transport in via proton symport irreversible, periplasmatic
   Glycerol 3-phosphate [periplasm] + H+ [periplasm] -> Glycerol 3-phosphate [cytosol] + H+ [cytosol]

124. Gly-Cys diffusion extracellular to periplasm
   Gly-Cys [extracellular space] <-> Gly-Cys [periplasm]

125. Gly-Cys ABC transporter, periplasmatic
   ATP [cytosol] + Gly-Cys [periplasm] + H2O [cytosol] -> ADP [cytosol] + Gly-Cys [cytosol] + H+ [cytosol] + phosphate [cytosol]

126. Glycerol diffusion extracellular to periplasm
   Glycerol [extracellular space] <-> Glycerol [periplasm]

127. Glycerol Transport via Channel, periplasmatic
   Glycerol [cytosol] <-> Glycerol [periplasm]

128. Glycyl-L-glutamine diffusion extracellular to periplasm
   Glycyl-L-glutamine [extracellular space] <-> Glycyl-L-glutamine [periplasm]

129. Glycyl-L-glutamine transport via ABC system, periplasmatic
   ATP [cytosol] + Glycyl-L-glutamine [periplasm] + H2O [cytosol] -> ADP [cytosol] + Glycyl-L-glutamine [cytosol] + H+ [cytosol] + phosphate [cytosol]

130. Glycyl-L-glutamate diffusion extracellular to periplasm
   Glycyl-L-glutamate [extracellular space] <-> Glycyl-L-glutamate [periplasm]

131. Glycyl-L-glutamate transport via ABC system, periplasmatic
   ATP [cytosol] + Glycyl-L-glutamate [periplasm] + H2O [cytosol] -> ADP [cytosol] + Glycyl-L-glutamate [cytosol] + H+ [cytosol] + phosphate [cytosol]

132. Glycylleucine diffusion extracellular to periplasm
   Glycylleucine [extracellular space] <-> Glycylleucine [periplasm]

133. Transport of Glycylleucine by the Apical Pept1 Amino Acid Transporters, periplasmatic
   Glycylleucine [periplasm] + H+ [periplasm] -> Glycylleucine [cytosol] + H+ [cytosol]

134. Glycyl-L-methionine diffusion extracellular to periplasm
   Glycyl-L-methionine [extracellular space] <-> Glycyl-L-methionine [periplasm]

135. Glycyl-L-methionine transport via ABC system, periplasmatic
   ATP [cytosol] + Glycyl-L-methionine [periplasm] + H2O [cytosol] -> ADP [cytosol] + Glycyl-L-methionine [cytosol] + H+ [cytosol] + phosphate [cytosol]

136. Glycylphenylalanine diffusion extracellular to periplasm
   Glycylphenylalanine [extracellular space] <-> Glycylphenylalanine [periplasm]

137. Glycyl-L-phenylalanine transport via ABC system, periplasmatic
   ATP [cytosol] + Glycylphenylalanine [periplasm] + H2O [cytosol] -> ADP [cytosol] + Glycylphenylalanine [cytosol] + H+ [cytosol] + phosphate [cytosol]

138. Glycylproline diffusion extracellular to periplasm
   Glycylproline [extracellular space] <-> Glycylproline [periplasm]

139. Glycyl-L-proline transport via ABC system, periplasmatic
   ATP [cytosol] + Glycylproline [periplasm] + H2O [cytosol] -> ADP [cytosol] + Glycylproline [cytosol] + H+ [cytosol] + phosphate [cytosol]